MapMan bin: Lipid metabolism > fatty acid biosynthesis > acetyl-CoA carboxylation > polymeric acetyl-CoA carboxylase complex > BC-BCCP-BADC subcomplex > regulatory subunit (BADC)
Species: Glycine max
Database: MapMan bin assignment (PLAZA 5.0)
Identifier: 5.1.3.2.3.3
Parent bin: Lipid metabolism > fatty acid biosynthesis > acetyl-CoA carboxylation > polymeric acetyl-CoA carboxylase complex > BC-BCCP-BADC subcomplex

Genes assigned to this bin (4):
LOC100809495, LOC100782864, LOC100792471, LOC100782296
